Organism: Daucus carota
Source: MapMan bin assignment (PLAZA 5.0)

Catalytic component CDKC-1/CTK1 (2):
DCAR_014220, DCAR_014217

T-class cyclin regulatory component (3):
DCAR_027661 DCAR_019166 DCAR_015197

MapMan bin: RNA biosynthesis > RNA polymerase II-dependent transcription > RNA polymerase-II phosphorylation/dephosphorylation > CTDK-I protein kinase complex
Identifier: 15.3.2.1
Parent bin: RNA biosynthesis > RNA polymerase II-dependent transcription > RNA polymerase-II phosphorylation/dephosphorylation
Child terms with annotated genes: RNA biosynthesis > RNA polymerase II-dependent transcription > RNA polymerase-II phosphorylation/dephosphorylation > CTDK-I protein kinase complex > catalytic component CDKC-1/CTK1 (2); RNA biosynthesis > RNA polymerase II-dependent transcription > RNA polymerase-II phosphorylation/dephosphorylation > CTDK-I protein kinase complex > T-class cyclin regulatory component (3)
